Organism: Glossina pallidipes. Proteins placed by automatic annotation (unreviewed entries).

Sub-pathway: L-glutamate from 2-oxoglutarate and L-glutamine (NAD(+) route)
Step 1 of 1: glutamate synthase (NADH) (EC 1.4.1.14). Genes: GPAI007514 (A0A1A9Z924)
  2 L-glutamate + NAD(+) = L-glutamine + 2-oxoglutarate + NADH + H(+) [RHEA:13753]

Pathway: L-glutamate biosynthesis via GLT pathway (amino-acid biosynthesis) in Glossina pallidipes.
